One subsystem of 2799636.3 (emmamglass/ProbioticsAndWomensHealth), a genome-scale metabolic model of Catonella massiliensis: 18 reactions and 28 genes.
The model file names no subsystems; reactions are grouped by the subsystem or pathway that their identifiers have in BiGG, VMH, KEGG or MetaCyc, so a group may be only a fragment of its pathway.
The model names genes by KEGG entries, such as dti:Desti_4180. These are probably homologs, not this organism's own genes.

reaction | equation | compartment | EC | gene rule | PMID
rxn07474 | UDP-L-Ara4O + L-Glutamate <-> UDP-L-Ara4N + 2-Oxoglutarate | cytosol | 2.6.1.87, 2.6.1.92 | dti:Desti_4180 | -
chitobiose N-acetylglucosaminohydrolase | Chitobiose + H2O <-> 2 N-Acetyl-beta-D-glucosamine | cytosol | 3.2.1.52 | abra:BN85314460 or rix:RO1_41420 or fbe:FF125_09250 or csh:Closa_3597 or hhd:HBHAL_2473 or ssa:SSA_1144 or als:DJ013_15575 or aaxa:NCTC10138_00181 | -
Protein-N(pai)-phosphohistidine:sugar N(pai)-phosphotransferase | N-Acetyl-beta-D-glucosamine + Protein N-pros-phosphohistidine <-> N-Acetyl-D-glucosamine 6-phosphate + Protein histidine | cytosol | 2.7.1.69 | cso:CLS_24510 | -
N-Acetyl-D-glucosamine-6-phosphate amidohydrolase | N-Acetyl-D-glucosamine 6-phosphate + H2O <-> D-Glucosamine phosphate + Acetate | cytosol | 3.5.1.25 | bhan:CGC63_04465 or elm:ELI_4534 | -
D-Glucosamine-6-Phosphate Aminohydrolase (Ketol Isomerizing) | H2O + D-Glucosamine phosphate <-> 6-O-phosphonato-beta-D-fructofuranose + NH3 | cytosol | 3.5.99.6 | pxv:FXF36_08305 or cct:CC1_13300 | -
Glucosamine-Phosphate N-Acetyltransferase | Acetyl-CoA + D-Glucosamine phosphate -> CoA + H+ + N-Acetyl-D-glucosamine 6-phosphate | cytosol | 2.3.1.4 | nct:NMSP_1133 | -
N-Acetylmuramate 6-Phosphate Hydro-Lyase (N-Acetyl-D-Glucosamine 6-Phosphate Forming) | 2-acetamido-3-O-[(1R)-1-carboxylatoethyl]-2-deoxy-6-O-phosphonato-beta-D-glucopyranose + H2O <-> D-Lactate + N-Acetyl-D-glucosamine 6-phosphate | cytosol | 4.2.1.126 | cpy:Cphy_1121 | -
N-Acetyl-D-glucosamine 6-phosphate 2-epimerase | N-Acetyl-D-glucosamine 6-phosphate <-> N-Acetylmannosamine 6-phosphate | cytosol | 5.1.3.9 | rto:RTO_23810 | -
Phosphoglucosamine Mutase | D-Glucosamine phosphate <-> D-Glucosamine1-phosphate | cytosol | 5.4.2.10 | coo:CCU_02750 | -
Glucosamine-1-Phosphate N-Acetyltransferase | D-Glucosamine1-phosphate + Acetyl-CoA -> CoA + H+ + N-Acetyl-D-glucosamine1-phosphate | cytosol | 2.3.1.157 | deh:cbdbA499 | -
Udp-N-Acetylglucosamine Diphosphorylase | UTP + N-Acetyl-D-glucosamine1-phosphate <-> UDP-N-acetylglucosamine + PPi | cytosol | 2.7.7.23 | deh:cbdbA499 | -
Phosphoenolpyruvate:Udp-N-Acetyl-D-Glucosamine 1-Carboxyvinyl-Transferase | UDP-N-acetylglucosamine + Phosphoenolpyruvate -> UDP-N-acetylglucosamine enolpyruvate + Phosphate | cytosol | 2.5.1.7 | jme:EEW87_008275 or cpy:Cphy_3879 or gob:Gobs_3103 | -
UDP-N-acetylmuramate:NADP+ oxidoreductase | NADP + UDP-MurNAc <-> NADPH + H+ + UDP-N-acetylglucosamine enolpyruvate | cytosol | 1.1.1.158, 1.3.1.98 | tex:Teth514_1176 | -
UDP-N-acetylmuramate:NADP+ oxidoreductase | UDP-MurNAc + NAD <-> NADH + H+ + UDP-N-acetylglucosamine enolpyruvate | cytosol | 1.1.1.158, 1.3.1.98 | tex:Teth514_1176 | -
UDP-N-acetyl-D-glucosamine 2-epimerase | UDP-N-acetylglucosamine <-> UDP-N-acetyl-D-mannosamine | cytosol | 5.1.3.14 | geo:Geob_2136 | -
Udp-N-Acetylglucosamine Hydro-Lyase (Inverting; Udp-2-Acetamido-2,6-Dideoxy-Beta-L-Arabino-Hexos-4-Ulose-Forming) | UDP-N-acetylglucosamine -> UDP-2-acetamido-2,6-dideoxy-beta-L-arabino-4-hexulose + H2O | cytosol | 4.2.1.115 | cbol:CGC65_13095 or gah:GAH_01467 | -
Atp:D-Glucosamine 6-Phosphotransferase | GLUM + ATP <-> ADP + H+ + D-Glucosamine phosphate | cytosol | 2.7.1.1, 2.7.1.8 | sync:CB0101_09880 | -
Protein-N(pai)-phosphohistidine:sugar N(pai)-phosphotransferase | N-Acetylmuramate + Protein N-pros-phosphohistidine <-> 2-acetamido-3-O-[(1R)-1-carboxylatoethyl]-2-deoxy-6-O-phosphonato-beta-D-glucopyranose + Protein histidine | cytosol | 2.7.1.69 | stur:STURON_00103 | -

Genes: deh:cbdbA499, dti:Desti_4180, jme:EEW87_008275, cpy:Cphy_3879, gob:Gobs_3103, geo:Geob_2136, bhan:CGC63_04465, elm:ELI_4534, pxv:FXF36_08305, cct:CC1_13300, abra:BN85314460, rix:RO1_41420, fbe:FF125_09250, csh:Closa_3597, hhd:HBHAL_2473, ssa:SSA_1144, als:DJ013_15575, aaxa:NCTC10138_00181, stur:STURON_00103, cpy:Cphy_1121, rto:RTO_23810, cbol:CGC65_13095, gah:GAH_01467, nct:NMSP_1133, tex:Teth514_1176, coo:CCU_02750, sync:CB0101_09880, cso:CLS_24510

Subsystem: Amino sugar and nucleotide sugar metabolism